# Pentose and glucuronate interconversions - Palleronia sp. LCG004
KEGG pathway plcg00040
Organism: Palleronia sp. LCG004 (Prokaryotes > Bacteria > Alphaproteobacteria > Palleronia)
Genes are placed on KEGG's reference pathway by orthology. The organism may not use every step.
Class: Metabolism > Carbohydrate metabolism

Glucuronate degradation, glucuronate => pyruvate + glyceraldehyde-3P (module M00061, complete in this genome):
1. D-Glucuronate <=> D-Fructuronate (R01482, EC 5.3.1.12). Catalysed by glucuronate isomerase: uxaC (RVY76_07110).
2. D-Fructuronate <=> D-Mannonate. D-Mannonate + NAD+ <=> D-Fructuronate + NADH + H+ (R02454, EC 1.1.1.57). Catalysed by fructuronate reductase: RVY76_01815.
3. D-Mannonate <=> 2-Dehydro-3-deoxy-D-gluconate. D-Mannonate <=> 2-Dehydro-3-deoxy-D-gluconate + H2O (R05606, EC 4.2.1.8). Catalysed by mannonate dehydratase: uxuA (RVY76_00420).
4. 2-Dehydro-3-deoxy-D-gluconate <=> 2-Dehydro-3-deoxy-6-phospho-D-gluconate. ATP + 2-Dehydro-3-deoxy-D-gluconate <=> ADP + 2-Dehydro-3-deoxy-6-phospho-D-gluconate (R01541, EC 2.7.1.45). Catalysed by 2-dehydro-3-deoxygluconokinase: RVY76_10005.
5. 2-Dehydro-3-deoxy-6-phospho-D-gluconate <=> Pyruvate + D-Glyceraldehyde 3-phosphate. 2-Dehydro-3-deoxy-6-phospho-D-gluconate <=> D-Glyceraldehyde 3-phosphate + Pyruvate (R05605, EC 4.1.2.14). Catalysed by 2-dehydro-3-deoxyphosphogluconate aldolase / (4S)-4-hydroxy-2-oxoglutarate aldolase: eda (RVY76_08935).

Further reactions:
* UDP-glucose <=> UDP-glucuronate. UDP-glucose + H2O + 2 NAD+ <=> UDP-glucuronate + 2 NADH + 2 H+ (R00286, EC 1.1.1.22). Catalysed by UDPglucose 6-dehydrogenase: RVY76_18285.
* beta-D-Glucuronoside => D-Glucuronate. H2O + beta-D-Glucuronoside <=> D-Glucuronate + Alcohol (R01478, EC 3.2.1.31). Catalysed by beta-glucuronidase: RVY76_01840.
* Xylitol <=> D-Xylulose. Xylitol + NAD+ <=> D-Xylulose + NADH + H+ (R01896, EC 1.1.1.14). Catalysed by L-iditol 2-dehydrogenase: RVY76_00405.
* D-Xylulose <=> D-Xylulose 5-phosphate. ATP + D-Xylulose <=> ADP + D-Xylulose 5-phosphate (R01639, EC 2.7.1.17). Catalysed by xylulokinase: RVY76_00400, xylB (RVY76_00660), RVY76_12555.
* D-Glucose 1-phosphate => UDP-glucose. UTP + D-Glucose 1-phosphate <=> Diphosphate + UDP-glucose (R00289, EC 2.7.7.9). Catalysed by UTP--glucose-1-phosphate uridylyltransferase: RVY76_06150, RVY76_13265.
* D-Galacturonate <=> D-Tagaturonate (R01983, EC 5.3.1.12). Catalysed by glucuronate isomerase: uxaC.
* L-Xylulose <=> L-Lyxose (R01906, EC 5.3.1.-). Catalysed by L-rhamnose isomerase / sugar isomerase: rhaI (RVY76_15550).
* D-Xylonate <=> 2-Dehydro-3-deoxy-D-xylonate. D-Xylonate <=> 2-Dehydro-3-deoxy-D-xylonate + H2O (R02429, EC 4.2.1.82). Catalysed by xylonate dehydratase: RVY76_09990.
* 2,5-Dioxopentanoate => 2-Oxoglutarate. 2,5-Dioxopentanoate + NADP+ + H2O <=> 2-Oxoglutarate + NADPH + H+ (R00264, EC 1.2.1.26). Catalysed by 2,5-dioxopentanoate dehydrogenase: RVY76_00955, RVY76_16135.
* D-Xylose <=> D-Xylulose (R01432, EC 5.3.1.5). Catalysed by xylose isomerase: xylA (RVY76_14515).
* 5-Dehydro-4-deoxy-D-glucuronate <=> (4S)-4,6-Dihydroxy-2,5-dioxohexanoate (R04383, EC 5.3.1.17). Catalysed by 4-deoxy-L-threo-5-hexosulose-uronate ketol-isomerase: kduI (RVY76_07085).
* 4-Deoxy-L-threo-hex-4-enopyranuronate <=> 5-Dehydro-4-deoxy-D-glucuronate (R13196, EC 4.2.99.25). Catalysed by unsaturated pyranuronate lyase: RVY76_07090.
* 2-Dehydro-3-deoxy-D-gluconate <=> (4S)-4,6-Dihydroxy-2,5-dioxohexanoate. 2-Dehydro-3-deoxy-D-gluconate + NAD+ <=> (4S)-4,6-Dihydroxy-2,5-dioxohexanoate + NADH + H+ (R01542, EC 1.1.1.127). Catalysed by 2-dehydro-3-deoxy-D-gluconate 5-dehydrogenase: kduD (RVY76_07080).
* D-Ribulose 5-phosphate <=> D-Xylulose 5-phosphate (R01529, EC 5.1.3.1). Catalysed by ribulose-phosphate 3-epimerase: rpe (RVY76_06390).
* D-Ribulose <=> D-Ribulose 5-phosphate. ATP + D-Ribulose <=> ADP + D-Ribulose 5-phosphate (R01526, EC 2.7.1.16). Catalysed by L-ribulokinase: RVY76_16555.
* L-Ribulose <=> L-Ribulose 5-phosphate. ATP + L-Ribulose <=> ADP + L-Ribulose 5-phosphate (R02439, EC 2.7.1.16). Catalysed by L-ribulokinase: RVY76_16555.
* L-Ribulose 5-phosphate <=> D-Xylulose 5-phosphate (R05850, EC 5.1.3.4). Catalysed by L-ribulose-5-phosphate 4-epimerase: RVY76_00410, araD (RVY76_16550).

Modules complete in this genome:
* Glucuronate degradation, glucuronate => pyruvate + glyceraldehyde-3P (M00061)
